EIF5A hypusination in Bathycoccus prasinos

Class: Protein modification. Proteins placed by automatic annotation (unreviewed entries).

Member: deoxyhypusine monooxygenase (EC 1.14.99.29). Genes: Bathy07g04230 (K8F0Y8)
  [eIF5A protein]-deoxyhypusine + AH2 + O2 = [eIF5A protein]-hypusine + A + H2O [RHEA:14101]
